Organism: Eragrostis curvula
Source: MapMan bin assignment (PLAZA 5.0)

Genes assigned to this bin (1):
- EJB05_38034

MapMan bin: Vesicle trafficking > exocytic trafficking > Exocyst complex > component SEC5
Identifier: 22.5.1.3
Parent bin: Vesicle trafficking > exocytic trafficking > Exocyst complex
